Organism: Bacteroides fragilis NCTC 9343. Proteins placed by automatic annotation (unreviewed entries).

Sub-pathway: NH(3) and pyruvate from L-alanine
Step 1 of 1: alanine dehydrogenase (EC 1.4.1.1). Genes: ald (BF9343_1337, Q5LFH6)
  L-alanine + NAD(+) + H2O = pyruvate + NH4(+) + NADH + H(+) [RHEA:18405]

Pathway: L-alanine degradation via dehydrogenase pathway (amino-acid degradation) in Bacteroides fragilis NCTC 9343.
